Organism: Flavimobilis marinus. Proteins placed by automatic annotation (unreviewed entries).

Sub-pathway: formate from pyruvate
Step 1 of 1: formate C-acetyltransferase (EC 2.3.1.54). Genes: SAMN04488035_1410 (A0A1I2FM16)
  formate + acetyl-CoA = pyruvate + CoA [RHEA:11844]

Pathway: pyruvate fermentation (fermentation) in Flavimobilis marinus.
